Amino sugar and nucleotide sugar metabolism in unclassified Bacteroides (metagenomic species pangenome msp_1148)
Subsystem of Gut microbiome atlas model msp_1148, a genome-scale metabolic model of unclassified Bacteroides (metagenomic species pangenome msp_1148). It holds 11 reactions.
The model file names no subsystems; reactions are grouped by the subsystem or pathway that their identifiers have in BiGG, VMH, KEGG or MetaCyc, so a group may be only a fragment of its pathway.

1. Hexosaminidase (rxn00016), EC 3.2.1.52
   H2O + Chitobiose → 2 N-Acetyl-D-glucosamine  (cytosol)

2. D-Glucosamine 1-phosphate 1,6-phosphomutase (rxn01485), EC 5.4.2.10, 5.4.2.2
   D-Glucosamine1-phosphate ⇌ D-Glucosamine phosphate  (cytosol)

3. D-Glucosamine-6-phosphate ketol-isomerase(deaminating) (rxn00552), EC 3.5.99.6
   H2O + D-Glucosamine phosphate ⇌ NH3 + D-fructose-6-phosphate  (cytosol)

4. Acetyl-CoA:D-glucosamine-1-phosphate N-acetyltransferase (rxn03638), EC 2.3.1.157, 2.3.1.4
   Acetyl-CoA + D-Glucosamine1-phosphate → CoA + H+ + N-Acetyl-D-glucosamine1-phosphate  (cytosol)

5. UTP:N-acetyl-alpha-D-glucosamine-1-phosphate uridylyltransferase (rxn00293), EC 2.7.7.23
   UTP + N-Acetyl-D-glucosamine1-phosphate ⇌ PPi + UDP-N-acetylglucosamine  (cytosol)

6. Phosphoenolpyruvate:UDP-N-acetyl-D-glucosamine (rxn00461), EC 2.5.1.7
   UDP-N-acetylglucosamine + Phosphoenolpyruvate ⇌ Phosphate + H+ + UDP-N-acetylglucosamine enolpyruvate  (cytosol)

7. UDP-N-acetylmuramate:NADP+ oxidoreductase (rxn02284), EC 1.1.1.158
   NADH + H+ + UDP-N-acetylglucosamine enolpyruvate → NAD + UDP-MurNAc  (cytosol)

8. UDP-N-acetylmuramate:NADP+ oxidoreductase (rxn02285), EC 1.1.1.158
   NADPH + H+ + UDP-N-acetylglucosamine enolpyruvate → NADP + UDP-MurNAc  (cytosol)

9. rxn07476, EC 2.7.8.-
   Undecaprenylphosphate + UDP-L-Ara4FN ⇌ UDP + Undecaprenyl phosphate alpha-L-Ara4FN  (cytosol)

10. N-acetylmuramate 6-phosphate hydrolase (rxn08044), EC 4.2.1.126
   H2O + MurNAc 6-phosphate → D-Lactate + N-Acetyl-D-glucosamine 6-phosphate  (cytosol)

11. N-Acetyl-D-glucosamine-6-phosphate amidohydrolase (rxn01484), EC 3.5.1.25
   H2O + N-Acetyl-D-glucosamine 6-phosphate → Acetate + D-Glucosamine phosphate  (cytosol)